Organism: Bacillus safensis. Proteins placed by automatic annotation (unreviewed entries).

Sub-pathway: glutaryl-CoA from L-lysine
Step 6 of 6: dihydrolipoyllysine-residue succinyltransferase (EC 2.3.1.61). Genes: odhB (FX981_03423, A0A0M2EJ60)
  N(6)-[(R)-dihydrolipoyl]-L-lysyl-[protein] + succinyl-CoA = N(6)-[(R)-S(8)-succinyldihydrolipoyl]-L-lysyl-[protein] + CoA [RHEA:15213]

Pathway: L-lysine degradation via saccharopine pathway (amino-acid degradation) in Bacillus safensis.
